MapMan bin: Lipid metabolism > fatty acid biosynthesis > acetyl-CoA carboxylation
Species: Oryza sativa ssp. japonica
Database: MapMan bin assignment (PLAZA 5.0)
Identifier: 5.1.3
Parent bin: Lipid metabolism > fatty acid biosynthesis
Child terms with annotated genes: Lipid metabolism > fatty acid biosynthesis > acetyl-CoA carboxylation > monomeric acetyl-CoA carboxylase (1)

Lipid metabolism > fatty acid biosynthesis > acetyl-CoA carboxylation > monomeric acetyl-CoA carboxylase (1):
LOC4348450
